MapMan bin: RNA biosynthesis > RNA polymerase II-dependent transcription > transcription elongation > PAF1C transcription initiation and elongation complex
Species: Aquilegia oxysepala
Database: MapMan bin assignment (PLAZA 5.0)
Identifier: 15.3.5.1
Parent bin: RNA biosynthesis > RNA polymerase II-dependent transcription > transcription elongation
Child terms with annotated genes: RNA biosynthesis > RNA polymerase II-dependent transcription > transcription elongation > PAF1C transcription initiation and elongation complex > component ELF7/PAF1 (1); RNA biosynthesis > RNA polymerase II-dependent transcription > transcription elongation > PAF1C transcription initiation and elongation complex > component VIP4/LEO1 (1); RNA biosynthesis > RNA polymerase II-dependent transcription > transcription elongation > PAF1C transcription initiation and elongation complex > component VIP5/RTF1 (4); RNA biosynthesis > RNA polymerase II-dependent transcription > transcription elongation > PAF1C transcription initiation and elongation complex > component VIP6/CTR9 (1); RNA biosynthesis > RNA polymerase II-dependent transcription > transcription elongation > PAF1C transcription initiation and elongation complex > component CDC73/PHP (1); RNA biosynthesis > RNA polymerase II-dependent transcription > transcription elongation > PAF1C transcription initiation and elongation complex > component VIP3/SKI8 (1)

RNA biosynthesis > RNA polymerase II-dependent transcription > transcription elongation > PAF1C transcription initiation and elongation complex > component ELF7/PAF1 (1):
Aqoxy2G02285

RNA biosynthesis > RNA polymerase II-dependent transcription > transcription elongation > PAF1C transcription initiation and elongation complex > component VIP4/LEO1 (1):
Aqoxy3G03618

RNA biosynthesis > RNA polymerase II-dependent transcription > transcription elongation > PAF1C transcription initiation and elongation complex > component VIP5/RTF1 (4):
Aqoxy1G03805, Aqoxy3G03214, Aqoxy3G03215, Aqoxy3G03252

RNA biosynthesis > RNA polymerase II-dependent transcription > transcription elongation > PAF1C transcription initiation and elongation complex > component VIP6/CTR9 (1):
Aqoxy5G02361

RNA biosynthesis > RNA polymerase II-dependent transcription > transcription elongation > PAF1C transcription initiation and elongation complex > component CDC73/PHP (1):
Aqoxy2G03421

RNA biosynthesis > RNA polymerase II-dependent transcription > transcription elongation > PAF1C transcription initiation and elongation complex > component VIP3/SKI8 (1):
Aqoxy7G03996
